Organism: Mus musculus (translated from human by orthology)
Evidence: text mining, prediction, high-throughput screens or automatic expansion of pathway diagrams; not curated as such by hand

Text-mined or predicted regulation:
Transcription factors without a cited paper, each regulates transcription of [this gene product]: Egr1, Foxa1, Foxp1, Hnf4a, Tfap2c [PAZAR, DoRothEA confidence D]; Ets1 [HOCOMOCO, JASPAR, PAZAR, DoRothEA confidence C]; Foxk1, Six5 [ReMap, DoRothEA confidence D]; Yy1 [ENCODE-proximal]

Target: Zfp27
Identifier: P10077
Protein name: Zinc finger protein 27